Siroheme biosynthesis in Aeromicrobium erythreum

Class: Porphyrin-containing compound metabolism. Proteins placed by automatic annotation (unreviewed entries).

Sub-pathway: sirohydrochlorin from precorrin-2
Step 1 of 1: precorrin-2 dehydrogenase (EC 1.3.1.76). Genes: AERYTH_08700 (A0A0U4BHT1)
  precorrin-2 + NAD(+) = sirohydrochlorin + NADH + 2 H(+) [RHEA:15613]
